MapMan bin: RNA processing > pre-RNA splicing > spliceosome-associated non-snRNP factor activities > RNA chaperone (RZ1)
Species: Chenopodium quinoa
Database: MapMan bin assignment (MapMan store resource 546)
Identifier: 16.1.4.13
Parent bin: RNA processing > pre-RNA splicing > spliceosome-associated non-snRNP factor activities

Genes assigned to this bin (2):
- aur62042058-ra
- aur62026923-ra
